Organism: Lactobacillus equicursoris DSM 19284 = JCM 14600 = CIP 110162. Proteins placed by automatic annotation (unreviewed entries).

Sub-pathway: (S)-malate from fumarate
Step 1 of 1: fumarate hydratase (EC 4.2.1.2). Genes: fumC (FC20_GL001093, K0NVC7)
  (S)-malate = fumarate + H2O [RHEA:12460]

Pathway: tricarboxylic acid cycle (carbohydrate metabolism) in Lactobacillus equicursoris DSM 19284 = JCM 14600 = CIP 110162.
